# Nucleotide metabolism > pyrimidines > de novo biosynthesis > dihydroorotate dehydrogenase

Organism: Acer truncatum
Source: MapMan bin assignment (PLAZA 5.0)

Genes assigned to this bin (2):
- Atru.chr11.1102
- Atru.chr11.1106

Identifier: 6.2.1.4
Parent bin: Nucleotide metabolism > pyrimidines > de novo biosynthesis
